Pathway: Streptomycin biosynthesis - Paraburkholderia fungorum
KEGG pathway bfn00521
Organism: Paraburkholderia fungorum (Prokaryotes > Bacteria > Betaproteobacteria > Paraburkholderia)
Derived from the reference map by orthology, which does not show that the pathway is active here.
Class: Metabolism > Biosynthesis of other secondary metabolites

[dTDP-L-Rha biosynthesis, Glc-1P => dTDP-L-Rha (module M00793, complete in this genome)]
(1) D-Glucose 1-phosphate => dTDP-glucose. dTTP + D-Glucose 1-phosphate <=> Diphosphate + dTDP-glucose (R02328, EC 2.7.7.24). Catalysed by glucose-1-phosphate thymidylyltransferase: rfbA (OI25_837).
(2) dTDP-glucose => dTDP-4-oxo-6-deoxy-D-glucose. dTDP-glucose <=> dTDP-4-oxo-6-deoxy-D-glucose + H2O (R06513, EC 4.2.1.46). Catalysed by dTDP-glucose 4,6-dehydratase: rfbB (OI25_838).
(3) dTDP-4-oxo-6-deoxy-D-glucose <=> dTDP-4-dehydro-beta-L-rhamnose (R06514, EC 5.1.3.13). Catalysed by dTDP-4-dehydrorhamnose 3,5-epimerase: rfbC (OI25_265), rfbC (OI25_836).
(4) dTDP-4-dehydro-beta-L-rhamnose => dTDP-L-rhamnose. dTDP-L-rhamnose + NADP+ <=> dTDP-4-dehydro-beta-L-rhamnose + NADPH + H+ (R02777, EC 1.1.1.133). Catalysed by dTDP-4-dehydrorhamnose reductase: mAT2B (OI25_386), rfbD (OI25_835).

[Further reactions]
- D-Glucose 1-phosphate <=> D-Glucose 6-phosphate (R08639, EC 5.4.2.2). Catalysed by phosphomannomutase / phosphoglucomutase: OI25_795.
- 1D-myo-Inositol 3-phosphate => myo-Inositol. 1D-myo-Inositol 3-phosphate + H2O <=> myo-Inositol + Orthophosphate (R01187, EC 3.1.3.25). Catalysed by myo-inositol-1(or 4)-monophosphatase: OI25_2966.
- myo-Inositol => 2,4,6/3,5-Pentahydroxycyclohexanone. myo-Inositol + NAD+ <=> 2,4,6/3,5-Pentahydroxycyclohexanone + NADH + H+ (R01183, EC 1.1.1.18). Catalysed by myo-inositol 2-dehydrogenase / D-chiro-inositol 1-dehydrogenase: iolG (OI25_2618), OI25_2619.
- D-Glucose => D-Glucose 6-phosphate. ATP + D-Glucose <=> ADP + D-Glucose 6-phosphate (R00299, EC 2.7.1.2). Catalysed by glucokinase: glk (OI25_705).

[Modules complete in this genome]
- dTDP-L-Rha biosynthesis, Glc-1P => dTDP-L-Rha (M00793)
